Selenocysteinyl-tRNA(Sec) biosynthesis in Sideroxydans lithotrophicus ES-1

Class: Aminoacyl-tRNA biosynthesis. Proteins placed by automatic annotation (unreviewed entries).

Sub-pathway: L-seryl-tRNA(Sec) from L-serine and tRNA(Sec)
Step 1 of 1: serine--tRNA ligase (EC 6.1.1.11). Genes: serS (Slit_2576, D5CNA4)
  tRNA(Sec) + L-serine + ATP = L-seryl-tRNA(Sec) + AMP + diphosphate + H(+) [RHEA:42580]
  tRNA(Ser) + L-serine + ATP = L-seryl-tRNA(Ser) + AMP + diphosphate + H(+) [RHEA:12292]
